512402.5 (emmamglass/ProbioticsAndWomensHealth): Phenylalanine metabolism
Organism: Mycobacterium heraklionense
31 reactions and 83 genes.
The model file names no subsystems; reactions are grouped by the subsystem or pathway that their identifiers have in BiGG, VMH, KEGG or MetaCyc, so a group may be only a fragment of its pathway.
Identifiers like mchi:AN480_23360 are KEGG genes, often of other species, which seem to stand in for this genome's matching genes.

1. 2,3-Dehydroadipyl-Coa Hydratase, EC 4.2.1.17
   (3S)-3-Hydroxyadipyl-CoA <-> 5-Carboxy-2-pentenoyl-CoA + H2O  (cytosol)
   Genes: mter:4434518_01002 or mchi:AN480_23360 or mhas:MHAS_00736 or mhib:MHIB_18600 or mhib:MHIB_01990 or mmin:MMIN_26600 or amyb:BKN51_03570 or mcht:MCHIJ_42380 or mmin:MMIN_24750 or mmae:MMARE11_45860 or mmin:MMIN_15090 or mmin:MMIN_12280 or dex:HWD60_13890 or mhib:MHIB_08750 or mhib:MHIB_20030 or mmin:MMIN_23510 or mmin:MMIN_24370 or mter:4434518_02165 or mjd:JDM601_3394 or mhib:MHIB_02380 or mter:4434518_03383 or mmin:MMIN_04740 or mter:4434518_03490 or mhib:MHIB_30470 or sdf:ACG33_12435 or mjd:JDM601_0709 or mhib:MHIB_06530 or mhib:MHIB_02690 or mmin:MMIN_11520 or mhib:MHIB_02280 or mjd:JDM601_0925

2. 3-oxo-5,6-dehydrosuberyl-CoA thiolase, EC 2.3.1.16
   (5Z)-7-carboxy-3-oxohept-5-enoyl-CoA + CoA <-> Acetyl-CoA + 5-Carboxy-2-pentenoyl-CoA  (cytosol)
   Genes: psuu:Psuf_001480 or alo:CRK61705 or sen:SACE_1028 or tab:CIG75_18120 or mjd:JDM601_3399 or aoi:AORI_2881 or aalg:AREALGSMS7_02917

3. Acetaldehyde Dehydrogenase (Acetylating), EC 1.2.1.10
   NAD + CoA + Acetaldehyde <-> NADH + Acetyl-CoA + H+  (cytosol)
   Genes: mjd:JDM601_3680

4. Succinyl-CoA:acetyl-CoA C-acyltransferase, EC 2.3.1.-, 2.3.1.16, 2.3.1.174
   Acetyl-CoA + Succinyl-CoA <-> 3-Oxoadipyl-CoA + CoA  (cytosol)
   Genes: mter:4434518_00720 or mmin:MMIN_02510 or mhib:MHIB_06490 or mhib:MHIB_28120

5. 3-Hydroxyadipyl-Coa Dehydrogenase, EC 1.1.1.157, 1.1.1.35
   NAD + (3S)-3-Hydroxyadipyl-CoA <-> 3-Oxoadipyl-CoA + NADH + H+  (cytosol)
   Genes: mhib:MHIB_39760 or mhib:MHIB_02690

6. 4-Hydroxy-2-Oxopentanoate Pyruvate-Lyase (Acetaldehyde-Forming), EC 4.1.3.39
   Pyruvate + Acetaldehyde <-> 4-Hydroxy-2-oxovalerate  (cytosol)
   Genes: mhib:MHIB_23770

7. 2-oxopent-4-enoate hydratase, EC 4.2.1.80
   Oxopent-4-enoate + H2O <-> 4-Hydroxy-2-oxovalerate  (cytosol)
   Genes: mhib:MHIB_30710

8. Caffeoyl-CoA O-methyltransferase, EC 2.1.1.104
   Caffeoyl-CoA + S-Adenosyl-L-methionine <-> Feruloyl-CoA + S-Adenosyl-homocysteine + H+  (cytosol)
   Genes: rrs:RoseRS_2965 or pdu:PDUR_10940

9. 2-(1,2-Epoxy-1,2-Dihydrophenyl)Acetyl-Coa Isomerase, EC 5.3.3.18
   2-Oxepin-2(3H)-ylideneacetyl-CoA -> 2-(1,2-Epoxy-1,2-dihydrophenyl)acetyl-CoA  (cytosol)
   Genes: psuu:Psuf_001480 or alo:CRK61705 or sen:SACE_1028 or tab:CIG75_18120 or mjd:JDM601_3399 or aoi:AORI_2881 or aalg:AREALGSMS7_02917

10. Phenylalanine Transaminase, EC 2.6.1.1, 2.6.1.5, 2.6.1.57
   L-Glutamate + Phenylpyruvate <-> 2-Oxoglutarate + L-Phenylalanine  (cytosol)
   Genes: dch:SY84_02730 or mjd:JDM601_2146 or mhib:MHIB_37250

11. L-Phenylalanine Ammonia-Lyase (Trans-Cinnamate-Forming), EC 4.3.1.24, 4.3.1.25, 4.3.1.5
   L-Phenylalanine -> (E)-Cinnamate + NH3  (cytosol)

12. trans-Cinnamate,NADH:oxygen oxidoreductase (2,3-hydroxylating), EC 1.14.12.19
   (E)-Cinnamate + NADH + O2 + H+ -> cis-3-(3-Carboxyethenyl)-3,5-cyclohexadiene-1,2-diol + NAD  (cytosol)
   Genes: mmin:MMIN_14530 or sti:Sthe_3233 or mhib:MHIB_02090 or mjd:JDM601_1956

13. (2E)-3-(Cis-5,6-Dihydroxycyclohexa-1,3-Dien-1-Yl)Prop-2-Enoate:Nad+ Oxidoreductase, EC 1.3.1.87
   NAD + cis-3-(3-Carboxyethenyl)-3,5-cyclohexadiene-1,2-diol -> 2,3-dihydroxicinnamic acid + NADH + H+  (cytosol)
   Genes: mpa:MAP_2736

14. 2,3-dihydroxycinnamate 1,2-dioxygenase, EC 1.13.11.16
   O2 + 2,3-dihydroxicinnamic acid -> 2-Hydroxy-6-ketononatrienedioate + H+  (cytosol)
   Genes: mhib:MHIB_28530

15. 2-hydroxy-6-ketononotrienedioate hydrolase, EC 3.7.1.-, 3.7.1.14
   2-Hydroxy-6-ketononatrienedioate + H2O -> H+ + Fumarate + Oxopent-4-enoate  (cytosol)
   Genes: tcu:Tcur_3522 or mhib:MHIB_28550 or smal:SMALA_8453 or age:AA314_01990 or mhib:MHIB_28810

16. Phenylpropanoate:NAD+ delta2-oxidoreductase, EC 1.3.1.31
   NADH + H+ + (E)-Cinnamate <-> Phenylpropanoate + NAD  (cytosol)
   Genes: sanw:G7063_03600

17. 3-phenylpropanoate,NADH:oxygen oxidoreductase (2,3-hydroxylating), EC 1.14.12.19
   Phenylpropanoate + NADH + O2 + H+ -> cis-3-(3-carboxyethyl)-3,5-cyclohexadiene-1,2-diol + NAD  (cytosol)
   Genes: mmin:MMIN_14530 or sti:Sthe_3233 or mhib:MHIB_02090 or mjd:JDM601_1956

18. 3-(Cis-5,6-Dihydroxycyclohexa-1,3-Dien-1-Yl)Propanoate:Nad+ Oxidoreductase, EC 1.3.1.87
   NAD + cis-3-(3-carboxyethyl)-3,5-cyclohexadiene-1,2-diol -> 2,3-Dihydroxyphenylpropanoate + NADH + H+  (cytosol)
   Genes: mpa:MAP_2736

19. 2,3-dihydroxypheylpropionate 1,2-dioxygenase, EC 1.13.11.16
   O2 + 2,3-Dihydroxyphenylpropanoate -> H+ + 2-Hydroxy-6-oxonona-2,4-diene-1,9-dioate  (cytosol)
   Genes: mhib:MHIB_28530

20. 2-Hydroxy-6-Oxonona-2,4-Diene-1,9-Dioate Succinylhydrolase, EC 3.7.1.-, 3.7.1.14
   2-Hydroxy-6-oxonona-2,4-diene-1,9-dioate + H2O -> Succinate + H+ + Oxopent-4-enoate  (cytosol)
   Genes: tcu:Tcur_3522 or mhib:MHIB_28550 or smal:SMALA_8453 or age:AA314_01990 or mhib:MHIB_28810

21. Aminephen-Rxn.P, EC 1.4.3.21, 1.4.3.4, 1.4.3.6
   Phenethylamine + H2O + O2 -> NH3 + H2O2 + alpha-Tolualdehyde  (cytosol)
   Genes: mid:MIP_03482

22. Aldehyde Dehydrogenase (Phenylacetaldehyde, Nad), EC 1.2.1.39, 1.2.1.5
   alpha-Tolualdehyde + H2O + NAD <-> NADH + H+ + PACT  (cytosol)
   Genes: mhib:MHIB_29030 or mhib:MHIB_35150

23. Phenylacetate-Coa Ligase, EC 6.2.1.30
   PACT + ATP + CoA -> PPi + AMP + 2 H+ + Phenylacetyl-CoA  (cytosol)
   Genes: dov:DSCO28_35770 or dwd:DSCW_47150

24. Phenylacetyl-Coa:Oxygen Oxidoreductase (1,2-Epoxidizing), EC 1.14.13.149
   Phenylacetyl-CoA + NADPH + O2 + H+ -> 2-(1,2-Epoxy-1,2-dihydrophenyl)acetyl-CoA + H2O + NADP  (cytosol)
   Genes: aeb:C6I20_03080 or pch:EY04_25445 or ndk:I601_2864 or thi:THI_3552 or chm:B842_12485

25. phenylacetyl-CoA:quinone oxidoreductase, EC 1.17.5.1
   H2O + 2 Chinone + Phenylacetyl-CoA <-> Phenylglyoxylyl-CoA + 2 Quinol  (cytosol)
   Genes: shd:SUTH_01621

26. phenylglyoxylyl-CoA hydrolase, EC 3.1.2.25
   H2O + Phenylglyoxylyl-CoA -> Benzoylformate + CoA + H+  (cytosol)
   Genes: shd:SUTH_01621

27. R09840, EC 3.1.2.-
   H2O + Phenylacetyl-CoA -> 2-phenylacetate + CoA + H+  (cytosol)
   Genes: mrh:MycrhN_4958

28. 2-phenylacetamide amidohydrolase, EC 3.5.1.4
   2-Phenylacetamide + H2O + H+ <-> NH3 + PACT  (cytosol)
   Genes: mmin:MMIN_03100 or mmin:MMIN_21980 or mmin:MMIN_19370 or vei:Veis_0353 or mhib:MHIB_10120 or lagg:B0E33_10030

29. 3-(3-Hydroxyphenyl)Propanoate,Nadh:Oxygen Oxidoreductase (2-Hydroxylating), EC 1.14.13.127
   Dihydro-3-coumaric acid + NADH + O2 + H+ -> H2O + NAD + 2,3-Dihydroxyphenylpropanoate  (cytosol)
   Genes: mhib:MHIB_28540

30. (2E)-3-(3-Hydroxyphenyl)Prop-2-Enoate,Nadh:Oxygen Oxidoreductase (2-Hydroxylating), EC 1.14.13.127
   3-Coumaric acid + NADH + O2 + H+ -> H2O + NAD + 2,3-dihydroxicinnamic acid  (cytosol)
   Genes: mhib:MHIB_28540

31. N-Benzoylglycine amidohydrolase, EC 3.5.1.32
   Hippurate + H2O <-> Glycine + Benzoate  (cytosol)
   Genes: pym:AK972_2906